XMP biosynthesis via de novo pathway in Prunus yedoensis var. nudiflora

Class: Purine metabolism. Proteins placed by automatic annotation (unreviewed entries).

Sub-pathway: XMP from IMP
Step 1 of 1: IMP dehydrogenase (EC 1.1.1.205). Genes: Pyn_40706 (A0A314ZBA4)
  IMP + NAD(+) + H2O = XMP + NADH + H(+) [RHEA:11708]
